Nitric oxide reduction in Vibrio ezurae NBRC 102218

Class: Nitrogen metabolism. Proteins placed by automatic annotation (unreviewed entries).

Other members. Genes: norV (VEZ01S_11_00240, U3B1R6)
